Oxidative Phosphorylation in Wenxinia saemankumensis DSM 100565
Subsystem of EMBL GEMs Wenxinia saemankumensis DSM 100565, a genome-scale metabolic model of Wenxinia saemankumensis DSM 100565. It holds 18 reactions and 23 genes.
The model file names no subsystems; reactions are grouped by the subsystem or pathway that their identifiers have in BiGG, VMH, KEGG or MetaCyc, so a group may be only a fragment of its pathway.

1. Cytochrome oxidase bd (ubiquinol-8: 2 protons) (periplasm)
   2 H+ [cytosol] + 0.5 O2 [cytosol] + Ubiquinol-8 [cytosol] → H2O [cytosol] + Ubiquinone-8 [cytosol] + 2 H+ [periplasm]
   Genes: WP_073325941.1 and WP_073325944.1

2. Cytochrome oxidase bo3 (ubiquinol-8: 4 protons) (periplasm)
   4 H+ [cytosol] + 0.5 O2 [cytosol] + Ubiquinol-8 [cytosol] → H2O [cytosol] + Ubiquinone-8 [cytosol] + 4 H+ [periplasm]
   Genes: WP_073325734.1 and WP_073325736.1 and WP_073325738.1 and WP_083601098.1

3. Glycerol-3-phosphate dehydrogenase (ubiquinone-8)
   Glycerol 3-phosphate + Ubiquinone-8 → Dihydroxyacetone phosphate + Ubiquinol-8  (cytosol)
   Genes: WP_073328201.1

4. Glucose dehydrogenase (ubiquinone-8 as acceptor)
   Ubiquinone-8 [cytosol] + D-Glucose [extracellular space] + H2O [extracellular space] → Ubiquinol-8 [cytosol] + D-Gluconate [extracellular space] + H+ [extracellular space]
   Genes: WP_073333172.1

5. Glucose dehydrogenase (ubiquinone-8 as acceptor) (periplasm)
   Ubiquinone-8 [cytosol] + D-Glucose [periplasm] + H2O [periplasm] → Ubiquinol-8 [cytosol] + D-Gluconate [periplasm] + H+ [periplasm]
   Genes: WP_073330813.1 or WP_073333172.1

6. L-Lactate dehydrogenase (ubiquinone), EC 1.1.2.3
   L-Lactate + Ubiquinone-8 → Pyruvate + Ubiquinol-8  (cytosol)
   Genes: WP_073327738.1 or WP_073329665.1

7. L-Lactate dehydrogenase (menaquinone), EC 1.1.2.3
   L-Lactate + Menaquinone 8 → Menaquinol 8 + Pyruvate  (cytosol)
   Genes: WP_073327738.1 or WP_073329665.1

8. NADH dehydrogenase (menaquinone-8 & 0 protons)
   H+ + Menaquinone 8 + Nicotinamide adenine dinucleotide - reduced → Menaquinol 8 + Nicotinamide adenine dinucleotide  (cytosol)
   Genes: WP_073328523.1

9. NADPH Quinone Reductase (Menaquinone-8)
   H+ + Menaquinone 8 + Nicotinamide adenine dinucleotide phosphate - reduced → Menaquinol 8 + Nicotinamide adenine dinucleotide phosphate  (cytosol)
   Genes: WP_073328523.1

10. NAD transhydrogenase, EC 1.6.1.3
   Nicotinamide adenine dinucleotide + Nicotinamide adenine dinucleotide phosphate - reduced → Nicotinamide adenine dinucleotide - reduced + Nicotinamide adenine dinucleotide phosphate  (cytosol)
   Genes: WP_073326201.1 and WP_073326203.1

11. Nitrate reductase (Ubiquinol-8)
   2 H+ [cytosol] + Nitrate [cytosol] + Ubiquinol-8 [cytosol] → H2O [cytosol] + Nitrite [cytosol] + Ubiquinone-8 [cytosol] + 2 H+ [extracellular space]

12. QRr
   H+ + Nicotinamide adenine dinucleotide phosphate - reduced + Ubiquinone → Nicotinamide adenine dinucleotide phosphate + Ubiquinol  (cytosol)
   Genes: WP_073330259.1

13. NAD(P) transhydrogenase, EC 1.6.1.1
   Nicotinamide adenine dinucleotide - reduced [cytosol] + Nicotinamide adenine dinucleotide phosphate [cytosol] + 2 H+ [extracellular space] → 2 H+ [cytosol] + Nicotinamide adenine dinucleotide [cytosol] + Nicotinamide adenine dinucleotide phosphate - reduced [cytosol]
   Genes: WP_073326201.1 and WP_073326203.1

14. NAD(P) transhydrogenase (periplasm), EC 1.6.1.1
   Nicotinamide adenine dinucleotide - reduced [cytosol] + Nicotinamide adenine dinucleotide phosphate [cytosol] + 2 H+ [periplasm] → 2 H+ [cytosol] + Nicotinamide adenine dinucleotide [cytosol] + Nicotinamide adenine dinucleotide phosphate - reduced [cytosol]
   Genes: WP_073326201.1 and WP_073326203.1

15. Thioredoxin reductase (NADPH), EC 1.8.1.9
   H+ + Nicotinamide adenine dinucleotide phosphate - reduced + Oxidized thioredoxin → Nicotinamide adenine dinucleotide phosphate + Reduced thioredoxin  (cytosol)
   Genes: WP_073326457.1 or WP_073326626.1 or WP_073331080.1 or (WP_073326626.1 and WP_073331080.1) or (WP_073326626.1 and WP_073331378.1)

16. Thiosulfate Dehydrogenase Demethylmenaquinol 8  periplasm
   2-Demethylmenaquinol 8 [cytosol] + 2 H+ [periplasm] + Thiosulfate [periplasm] → 2-Demethylmenaquinone 8 [cytosol] + 2 H+ [cytosol] + Hydrogen sulfide [periplasm] + Sulfite [periplasm]

17. CYO1a
   2 H+ [cytosol] + 2 Ferricytochrome c [cytosol] + Ubiquinol [cytosol] → 2 H+ [extracellular space] + 2 Ferrocytochrome c C42H53FeN8O6S2 [cytosol] + Ubiquinone [cytosol]

18. CYO1b
   0.5 O2 + 2 Ferrocytochrome c C42H53FeN8O6S2 → H2O + 2 Ferricytochrome c  (cytosol)
   Genes: WP_073332481.1 and WP_073332484.1 and WP_073333184.1 and WP_083601402.1